Organism: Secale cereale
Source: MapMan bin assignment (PLAZA 5.0)

Guanylyltransferase (5):
GWHGASIY014580, GWHGASIY024578, GWHGASIY001413, GWHGASIY024575, GWHGASIY000450

MapMan bin: RNA processing > RNA modification > histidine-tRNA maturation
Identifier: 16.5.10
Parent bin: RNA processing > RNA modification
Child terms with annotated genes: RNA processing > RNA modification > histidine-tRNA maturation > histidine-tRNA guanylyltransferase (ICA) (5)
